Organism: Clostridium cadaveris. Proteins placed by automatic annotation (unreviewed entries).

Sub-pathway: UMP from uracil
Step 1 of 1: uracil phosphoribosyltransferase (EC 2.4.2.9). Genes: upp (SAMN04487885_11052, A0A1I2LM36)
  UMP + diphosphate = 5-phospho-alpha-D-ribose 1-diphosphate + uracil [RHEA:13017]

Sub-pathway: UMP from uridine
Step 1 of 1: uridine/cytidine kinase (EC 2.7.1.48). Genes: udk (SAMN04487885_101325, A0A1I2JAK9)
  uridine + ATP = UMP + ADP + H(+) [RHEA:16825]
  cytidine + ATP = CMP + ADP + H(+) [RHEA:24674]

Pathway: UMP biosynthesis via salvage pathway (pyrimidine metabolism) in Clostridium cadaveris.
